Protein processing in endoplasmic reticulum - Niabella insulamsoli
KEGG pathway nij04141
Organism: Niabella insulamsoli (Prokaryotes > Bacteria > Bacteroidota > Niabella)
The steps and any description are KEGG's general ones. This genome's genes are matched to them by orthology.
Only part of this genome's gene assignments is listed here.
Class: Genetic Information Processing > Folding, sorting and degradation

[Genes]
- ABDK00_003265: Hsp20/alpha crystallin family protein [K13993]
